Herpes simplex virus 1 infection - Rissa tridactyla (black-legged kittiwake)
KEGG pathway rtd05168
Organism: Rissa tridactyla (black-legged kittiwake) (Eukaryotes > Animals > Birds > other Neoaves)
Derived from the reference map by orthology, which does not show that the pathway is active here.
Class: Human Diseases > Infectious disease: viral

## Interactions and regulation (reference wiring, genes placed by orthology)
- Key: -> activation, -| inhibition, => induced expression, =| repressed expression, --- binding, -+- dissociation, ..> indirect effect, -/- lost interaction, ... state change.
- TNFSF14 -> TNFRSF14
- TNFRSF14 -> TRAF2/TRAF5
- TRAF2/TRAF5 ..> CHUK/IKBKB (phosphorylation)
- CHUK/IKBKB phosphorylates NFKBIA
- ITGB3 -> SRC
- SRC -> SYK
- SYK -> CARD9
- TLR2/128901008 [TLR2]/128910481 [TLR2] -> MYD88
- MYD88 -> the complex of IRAK4 + TRAF6
- the complex of IRAK4 + TRAF6 -> CHUK; the complex of TAB1/TAB2 + MAP3K7
- the complex of TAB1/TAB2 + MAP3K7 -> CHUK/IKBKB
- CHUK -> IRF7
- IRF7 => 128902910 [IFNA]; 128902806 [IFNB]
- NFKB1 => BIRC2; NFKB1
- C3 --- C5
- TLR3 -> TICAM1
- TICAM1 -> the complex of IRAK4 + TRAF6
- NFKB1 => 128919630 [IL1B]; 128912542 [CCL5]; IL6; IL12A/IL12B/128910328 [IL12B]
- RIGI -> MAVS
- MAVS -> the complex of IRAK4 + TRAF6; TRAF3
- TRAF3 -> the complex of IKBKE + TBK1
- the complex of IKBKE + TBK1 -> IRF7 (phosphorylation)
- IFIH1 -> MAVS
- CGAS -> Cyclic GMP-AMP
- Cyclic GMP-AMP -> STING1
- STING1 --- TBK1
- TBK1 -> IRF7
- EIF2AK2 phosphorylates EIF2S1
- PPP1CB/PPP1CA/PPP1CC -| EIF2S1 (dephosphorylation)
- 2-5A -> RNASEL
- 128902910 [IFNA]/128902806 [IFNB] -> IFNAR1/IFNAR2
- IFNAR1/IFNAR2 --- JAK1/TYK2
- JAK1/TYK2 -> STAT1/STAT2 (phosphorylation)
- STAT1/STAT2 => EIF2AK2
- IFNG -> IFNGR1/IFNGR2
- IFNGR1/IFNGR2 --- JAK1/JAK2
- JAK1/JAK2 -> STAT1 (phosphorylation)
- STAT1 => EIF2AK2
- SOCS3 -| JAK1/TYK2
- 128908378 [IRF9] --- STAT1/STAT2
- TAP2/128901640 [ABCB2] --- the complex of PDIA3 + CALR
- the complex of PDIA3 + CALR --- 128901664 [MHC1]/128901669 [MHC1]/128901670 [MHC1]
- 128901664 [MHC1]/128901669 [MHC1]/128901670 [MHC1] --- B2M
- CD74 --- 128901683 [MHC2] group (128901683 [MHC2], 128901684 [MHC2], 128901685 [MHC2], 128901686 [MHC2], 128901687 [MHC2])
- SRPK1 -> SRSF1 group (SRSF1, SRSF2, SRSF3, SRSF5, SRSF6, SRSF4, SRSF7, 128908468 [SRSF4_5_6], 128906771 [SRSF7]) (phosphorylation)
- SRSF1 group -/- NXF1
- PIK3CB group (PIK3CB, PIK3CA, PIK3CD, PIK3R2, PIK3R1, PIK3R3) -> Phosphatidylinositol-3,4,5-trisphosphate
- Phosphatidylinositol-3,4,5-trisphosphate -> AKT2/AKT3/AKT1
- AKT2/AKT3/AKT1 -| the complex of TSC1 + TSC2
- the complex of TSC1 + TSC2 -| RHEB
- RHEB -> MTOR
- MTOR -| EIF4EBP1
- FASLG -> FAS
- FAS -> FADD
- FADD -> CASP8/128912444 [CASP8]
- CASP8/128912444 [CASP8] -> CASP3; BID
- BID -> BAK1
- BAK1 -> 128905924 [CYC]
- 128905924 [CYC] -> CASP9
- CASP9 -> CASP3
- 128912346 [TNFRSF1A] -> TRADD (indirect effect)
- TRADD -> FADD
- BCL2 -| BAK1
- APAF1 -> CASP9

## Genes
- PIK3CB (128911358): phosphatidylinositol 4,5-bisphosphate 3-kinase catalytic subunit beta isoform [K00922; EC 2.7.1.153]
- PIK3CA (128911807): phosphatidylinositol 4,5-bisphosphate 3-kinase catalytic subunit alpha isoform isoform X1 [K00922; EC 2.7.1.153]
- PIK3CD (128918276): phosphatidylinositol 4,5-bisphosphate 3-kinase catalytic subunit delta isoform isoform X1 [K00922; EC 2.7.1.153]
- RNASEL (128913777): ribonuclease L [K01165]
- APAF1 (128904449): apoptotic protease-activating factor [K02084]
- BCL2 (128905627): apoptosis regulator Bcl-2 [K02161]
- CASP3 (128909768): caspase-3 isoform X1 [K02187; EC 3.4.22.56]
- FADD (128908383): FAS-associated death domain protein [K02373]
- NFKB1 (128910501): nuclear factor NF-kappa-B p105 subunit isoform X1 [K02580]
- PIK3R2 (128900619): phosphoinositide-3-kinase regulatory subunit alpha/beta/delta [K02649]
- PIK3R1 (128902186): phosphoinositide-3-kinase regulatory subunit alpha/beta/delta [K02649]
- PIK3R3 (128913752): phosphoinositide-3-kinase regulatory subunit alpha/beta/delta [K02649]
- 128912346: tumor necrosis factor receptor superfamily member 1A [K03158]
- TRADD (128909093): tumor necrosis factor receptor type 1-associated DEATH domain protein isoform X1 [K03171]
- TRAF2 (128917342): TNF receptor-associated factor 2 [K03173; EC 2.3.2.27]
- TRAF3 (128908585): TNF receptor-associated factor 3 [K03174]
- TRAF6 (128908737): TNF receptor-associated factor 6 [K03175; EC 2.3.2.27]
- EIF2S1 (128909116): translation initiation factor 2 subunit 1 [K03237]
- EIF2B1 (128917071): translation initiation factor eIF-2B subunit alpha [K03239]
- EIF2B5 (128911325): translation initiation factor eIF-2B subunit epsilon [K03240]
- EIF2B3 (128913498): translation initiation factor eIF-2B subunit gamma [K03241]
- EIF2B4 (128907685): translation initiation factor eIF-2B subunit delta [K03680]
- EIF2B2 (128908385): translation initiation factor eIF-2B subunit beta [K03754]
- C3 (128901505): complement C3 [K03990]
- C5 (128917511): complement C5 [K03994]
- FASLG (128913335): tumor necrosis factor ligand superfamily member 6 [K04389]
- FAS (128911618): tumor necrosis factor receptor superfamily member 6 [K04390]
- CASP8 (128912442): caspase-8 isoform X1 [K04398; EC 3.4.22.61]
- 128912444: caspase-8-like isoform X1 [K04398; EC 3.4.22.61]
- CASP9 (128918397): caspase-9 [K04399; EC 3.4.22.62]
- TAB1 (128917204): TAK1-binding protein 1 [K04403]
- TAB2 (128906691): TAK1-binding protein 2 [K04404]
- MAP3K7 (128906684): mitogen-activated protein kinase kinase kinase 7 isoform X1 [K04427; EC 2.7.11.25]
- JAK2 (128902797): tyrosine-protein kinase JAK2 isoform X1 [K04447; EC 2.7.10.2]
- AKT2 (128903863): RAC-beta serine/threonine-protein kinase [K04456; EC 2.7.11.1]
- AKT3 (128906600): RAC-gamma serine/threonine-protein kinase isoform X1 [K04456; EC 2.7.11.1]
- AKT1 (128908904): RAC-alpha serine/threonine-protein kinase isoform X1 [K04456; EC 2.7.11.1]
- CHUK (128911744): inhibitor of nuclear factor kappa-B kinase subunit alpha isoform X1 [K04467; EC 2.7.11.10]
- 128919630: interleukin 1 beta [K04519]
- BCL2L1 (128916419): bcl-2-like protein 1 [K04570]
- IFNG (128917981): interferon gamma [K04687]
- 128908378: interferon regulatory factor 9 [K04693]
- SOCS3 (128918128): suppressor of cytokine signaling 3 [K04696]
- BID (128904818): BH3 interacting domain death agonist [K04726]
- MYD88 (128905834): myeloid differentiation primary response protein MyD88 [K04729]
- IRAK4 (128908840): interleukin-1 receptor-associated kinase 4 isoform X1 [K04733; EC 2.7.11.1]
- NFKBIA (128909342): NF-kappa-B inhibitor alpha [K04734]
- IFNAR1 (128917994): interferon receptor 1 [K05130]
- IFNAR2 (128913386): interferon receptor 2 [K05131]
- IFNGR1 (128906870): interferon gamma receptor 1 [K05132]
- IFNGR2 (128907471): interferon gamma receptor 2 [K05133]
- TNFRSF14 (128918342): tumor necrosis factor receptor superfamily member 14 [K05152]
- TLR3 (128910497): toll-like receptor 3 [K05401]
- IL6 (128905108): interleukin 6 [K05405]
- IL12A (128911046): interleukin 12A [K05406]
- TBK1 (128914585): serine/threonine-protein kinase TBK1 [K05410; EC 2.7.11.10]
- 128902910: interferon alpha [K05414]
- 128902806: interferon beta [K05415]
- 128910328: interleukin 12B [K05425]
- IL12B (128916376): interleukin 12B [K05425]
- TNFSF14 (128901460): tumor necrosis factor ligand superfamily member 14 [K05477]
- 128901640: antigen peptide transporter 1-like [K05653; EC 7.4.2.14]
- TAP2 (128901634): antigen peptide transporter 2 [K05654; EC 7.4.2.14]
- SRC (128916657): proto-oncogene tyrosine-protein kinase Src [K05704; EC 2.7.10.2]
- TICAM1 (128900568): toll-like receptor adapter molecule 1 [K05842]
- SYK (128902722): tyrosine-protein kinase SYK isoform X1 [K05855; EC 2.7.10.2]
- 128918636: poliovirus receptor-related protein 1 [K06081]
- PPP1CB (128907098): serine\/threonine-protein phosphatase PP1-beta catalytic subunit [K06269; EC 3.1.3.16]
- PPP1CA (128909411): serine\/threonine-protein phosphatase PP1-alpha catalytic subunit [K06269; EC 3.1.3.16]
- PPP1CC (128917183): serine\/threonine-protein phosphatase PP1-gamma catalytic subunit [K06269; EC 3.1.3.16]
- ITGB3 (128919408): integrin beta-3 [K06493]
- CD74 (128916141): CD74 antigen [K06505]
- 128901664: class I histocompatibility antigen, F10 alpha chain-like [K06751]
- 128901669: class I histocompatibility antigen, F10 alpha chain-like [K06751]
- 128901670: class I histocompatibility antigen, F10 alpha chain-like [K06751]
- 128901683: class II histocompatibility antigen, B-L beta chain-like [K06752]
- 128901684: class II histocompatibility antigen, B-L beta chain-like [K06752]
- 128901685: HLA class II histocompatibility antigen, DR alpha chain-like [K06752]
- 128901686: HLA class II histocompatibility antigen, DR alpha chain-like [K06752]
- 128901687: class II histocompatibility antigen, M alpha chain isoform X1 [K06752]
- MTOR (128918270): serine/threonine-protein kinase mTOR isoform X1 [K07203; EC 2.7.11.1]
- EIF4EBP1 (128900076): eukaryotic translation initiation factor 4E-binding protein 1 [K07205]
- TSC1 (128917433): tuberous sclerosis 1 [K07206]
- TSC2 (128913277): tuberin isoform X1 [K07207]
- RHEB (128904972): Ras homolog enriched in brain [K07208]
- IKBKB (128919567): inhibitor of nuclear factor kappa-B kinase subunit beta [K07209; EC 2.7.11.10]
- IKBKE (128900427): inhibitor of nuclear factor kappa-B kinase subunit epsilon [K07211; EC 2.7.11.10]
- PTPN11 (128916966): tyrosine-protein phosphatase non-receptor type 11 isoform X1 [K07293; EC 3.1.3.48]
- 128918363: tyrosine-protein phosphatase non-receptor type 11-like [K07293; EC 3.1.3.48]
- B2M (128914522): beta-2-microglobulin [K08055]
- PDIA3 (128915125): protein disulfide-isomerase A3 [K08056; EC 5.3.4.1]
- CALR (128901495): calreticulin [K08057]
- 128905924: cytochrome c [K08738]
- POU2F1 (128907036): POU domain transcription factor, class 2 [K09364]
- POU2F3 (128918635): POU domain transcription factor, class 2 [K09364]
- IRF7 (128908086): interferon regulatory factor 7 [K09447]
- TRAF5 (128906628): TNF receptor-associated factor 5 isoform X1 [K09849]
- 128915128: protein PML-like [K10054; EC 2.3.2.-]
- PML (128915138): protein PML [K10054; EC 2.3.2.-]
- 128901008: LOW QUALITY PROTEIN: toll-like receptor 2 [K10159]
- 128910481: toll-like receptor 2 type-1 [K10159]
- TLR2 (128910566): toll-like receptor 2 [K10159]
- JAK1 (128914166): tyrosine-protein kinase JAK1 [K11217; EC 2.7.10.2]
- TYK2 (128901438): non-receptor tyrosine-protein kinase TYK2 [K11219; EC 2.7.10.2]
- STAT1 (128913182): signal transducer and activator of transcription 1 [K11220]
- STAT2 (128903206): signal transducer and activator of transcription 2 [K11221]
- 128912542: C-C motif chemokine 5 [K12499]
- RIGI (128902314): antiviral innate immune response receptor RIG-I isoform X1 [K12646; EC 5.6.2.6]
- IFIH1 (128912404): interferon-induced helicase C domain-containing protein 1 [K12647; EC 5.6.2.6]
- MAVS (128909975): mitochondrial antiviral-signaling protein [K12648]
- STING1 (128916266): stimulator of interferon genes protein [K12654]
- CARD9 (128917330): caspase recruitment domain-containing protein 9 [K12794]
- ALYREF (128917885): THO complex subunit 4 [K12881]
- SRSF1 (128912593): serine/arginine-rich splicing factor 1 [K12890]
- SRSF2 (128917943): serine/arginine-rich splicing factor 2/8 [K12891]
- SRSF3 (128900336): serine/arginine-rich splicing factor 3 [K12892]
- 128908468: serine/arginine-rich splicing factor 4/5/6 [K12893]
- SRSF5 (128909228): serine/arginine-rich splicing factor 4/5/6 [K12893]
- SRSF6 (128916640): serine/arginine-rich splicing factor 4/5/6 [K12893]
- SRSF4 (128918948): serine/arginine-rich splicing factor 4/5/6 [K12893]
- 128906771: serine/arginine-rich splicing factor 7 [K12896]
- SRSF7 (128907042): serine/arginine-rich splicing factor 7 [K12896]
- BAK1 (128900346): Bcl-2 homologous antagonist/killer [K14021]
- NXF1 (128901819): nuclear RNA export factor 1 isoform X1 [K14284]
- HCFC1 (128903911): LOW QUALITY PROTEIN: host cell factor 1 [K14966]
- SRPK1 (128900242): SRSF protein kinase 1 isoform X1 [K15409; EC 2.7.11.1]
- BIRC2 (128904206): baculoviral IAP repeat-containing protein 2 isoform X1 [K16060]
- EIF2AK2 (128906825): interferon-induced, double-stranded RNA-activated protein kinase isoform X1 [K16195; EC 2.7.11.1]
- CGAS (128906970): cyclic GMP-AMP synthase isoform X1 [K17834; EC 2.7.7.86]
- HCFC2 (128914310): host cell factor 2 [K27390]
- TAPBPL (128904402): tapasin-related protein [K28445]
